Gut microbiome atlas model msp_0304: One carbon pool by folate
Organism: unclassified Bacteroidales [Alistipes] sp. CAG:514 (metagenomic species pangenome msp_0304)
15 reactions.
The model file names no subsystems; reactions are grouped by the subsystem or pathway that their identifiers have in BiGG, VMH, KEGG or MetaCyc, so a group may be only a fragment of its pathway.

1. 5,6,7,8-Tetrahydrofolate:NAD+ oxidoreductase, EC 1.5.1.3
   NADH + H+ + Dihydrofolate -> NAD + Tetrahydrofolate  (cytosol)

2. dihydrofolate reductase, EC 1.5.1.3
   2 NADP + Tetrahydrofolate -> 2 NADPH + 2 H+ + Folate  (cytosol)

3. 5,6,7,8-Tetrahydrofolate:NAD+ oxidoreductase, EC 1.5.1.3
   2 NAD + Tetrahydrofolate <-> 2 NADH + 2 H+ + Folate  (cytosol)

4. 5,6,7,8-Tetrahydrofolate:NADP+ oxidoreductase, EC 1.5.1.3
   NADPH + H+ + Dihydrofolate -> NADP + Tetrahydrofolate  (cytosol)

5. 5,10-methylenetetrahydrofolate:NADP+ oxidoreductase, EC 1.5.1.5
   NADP + 5-10-Methylenetetrahydrofolate <-> NADPH + 5-10-Methenyltetrahydrofolate  (cytosol)

6. 5,10-Methenyltetrahydrofolate 5-hydrolase(decyclizing), EC 3.5.4.9, 6.3.4.3
   H2O + 5-10-Methenyltetrahydrofolate <-> H+ + 10-Formyltetrahydrofolate  (cytosol)

7. 10-Formyltetrahydrofolate:L-methionyl-tRNA N-formyltransferase, EC 2.1.2.9
   10-Formyltetrahydrofolate + L-Methionyl-tRNA -> H+ + Tetrahydrofolate + N-Formylmethionyl-tRNA  (cytosol)

8. S-Aminomethyldihydrolipoylprotein:(6S)-tetrahydrofolate, EC 2.1.2.10
   H2O + 5-10-Methenyltetrahydrofolate <-> H+ + 5-Formyltetrahydrofolate  (cytosol)

9. 5-Formyltetrahydrofolate:L-glutamate N-formiminotransferase, EC 2.1.2.5
   L-Glutamate + 5-Formyltetrahydrofolate -> H+ + Tetrahydrofolate + N-Formyl-L-glutamate  (cytosol)

10. rxn03005, EC 2.1.2.2
   H2O + 5-10-Methenyltetrahydrofolate + GAR -> 2 H+ + Tetrahydrofolate + N-Formyl-GAR  (cytosol)

11. 5-methyltetrahydrofolate:NADP+ oxidoreductase, EC 1.5.1.20, 1.7.99.5
   NADPH + H+ + 5-10-Methylenetetrahydrofolate -> NADP + 5-Methyltetrahydrofolate  (cytosol)

12. Dihydrofolate:NAD+ oxidoreductase, EC 1.5.1.3
   NAD + Dihydrofolate -> NADH + H+ + Folate  (cytosol)

13. Dihydrofolate:NADP+ oxidoreductase, EC 1.5.1.3
   NADP + Dihydrofolate -> NADPH + H+ + Folate  (cytosol)

14. 5-Formiminotetrahydrofolate ammonia-lyase (cyclizing), EC 4.3.1.4
   2 H+ + 5-Formiminotetrahydrofolate -> NH3 + 5-10-Methenyltetrahydrofolate  (cytosol)

15. 5-methyltetrahydrofolate:NAD+ oxidoreductase, EC 1.5.1.20
   NADH + H+ + 5-10-Methylenetetrahydrofolate -> NAD + 5-Methyltetrahydrofolate  (cytosol)